One subsystem of 2662455.3 (emmamglass/ProbioticsAndWomensHealth), a genome-scale metabolic model of Paraclostridium dentum: 25 reactions and 33 genes.
The model file names no subsystems; reactions are grouped by the subsystem or pathway that their identifiers have in BiGG, VMH, KEGG or MetaCyc, so a group may be only a fragment of its pathway.
Gene identifiers with a prefix, such as aaxa:NCTC10138_00181, appear to be sequence matches in KEGG and can belong to other species.

1. chitobiose N-acetylglucosaminohydrolase, EC 3.2.1.52
   Chitobiose + H2O <-> 2 N-Acetyl-beta-D-glucosamine  (cytosol)
   Genes: aaxa:NCTC10138_00181 or ctet:BN906_02342 or abra:BN85314460 or cpf:CPF_1103

2. Protein-N(pai)-phosphohistidine:sugar N(pai)-phosphotransferase, EC 2.7.1.69
   N-Acetyl-beta-D-glucosamine + Protein N-pros-phosphohistidine <-> N-Acetyl-D-glucosamine 6-phosphate + Protein histidine  (cytosol)
   Genes: psor:RSJ16_07845

3. N-Acetylmuramate 6-Phosphate Hydro-Lyase (N-Acetyl-D-Glucosamine 6-Phosphate Forming), EC 4.2.1.126
   2-acetamido-3-O-[(1R)-1-carboxylatoethyl]-2-deoxy-6-O-phosphonato-beta-D-glucopyranose + H2O <-> D-Lactate + N-Acetyl-D-glucosamine 6-phosphate  (cytosol)
   Genes: cbv:U729_653

4. N-Acetyl-D-glucosamine-6-phosphate amidohydrolase, EC 3.5.1.25
   H2O + N-Acetyl-D-glucosamine 6-phosphate <-> Acetate + D-Glucosamine phosphate  (cytosol)
   Genes: psor:RSJ16_02735 or tto:Thethe_02000

5. Atp:D-Glucosamine 6-Phosphotransferase, EC 2.7.1.1, 2.7.1.8
   GLUM + ATP <-> ADP + H+ + D-Glucosamine phosphate  (cytosol)
   Genes: sol:Ssol_0958

6. D-Glucosamine-6-Phosphate Aminohydrolase (Ketol Isomerizing), EC 3.5.99.6
   H2O + D-Glucosamine phosphate <-> NH3 + 6-O-phosphonato-beta-D-fructofuranose  (cytosol)
   Genes: psor:RSJ16_02740

7. Phosphoglucosamine Mutase, EC 5.4.2.10
   D-Glucosamine phosphate <-> D-Glucosamine1-phosphate  (cytosol)
   Genes: psor:RSJ16_16890

8. Glucosamine-1-Phosphate N-Acetyltransferase, EC 2.3.1.157
   D-Glucosamine1-phosphate + Acetyl-CoA -> CoA + H+ + N-Acetyl-D-glucosamine1-phosphate  (cytosol)
   Genes: psor:RSJ16_01225

9. Udp-N-Acetylglucosamine Diphosphorylase, EC 2.7.7.23
   N-Acetyl-D-glucosamine1-phosphate + UTP <-> PPi + UDP-N-acetylglucosamine  (cytosol)
   Genes: psor:RSJ16_01225

10. UDP-N-acetyl-D-glucosamine 2-epimerase, EC 5.1.3.14
   UDP-N-acetylglucosamine <-> UDP-N-acetyl-D-mannosamine  (cytosol)
   Genes: swo:Swol_0728 or pmo:Pmob_1284 or psor:RSJ16_15255

11. Phosphoenolpyruvate:Udp-N-Acetyl-D-Glucosamine 1-Carboxyvinyl-Transferase, EC 2.5.1.7
   Phosphoenolpyruvate + UDP-N-acetylglucosamine -> UDP-N-acetylglucosamine enolpyruvate + Phosphate  (cytosol)
   Genes: orz:FNH13_09465 or psor:RSJ16_16875 or psor:RSJ16_15000

12. UDP-N-acetylmuramate:NADP+ oxidoreductase, EC 1.1.1.158, 1.3.1.98
   UDP-MurNAc + NADP <-> NADPH + H+ + UDP-N-acetylglucosamine enolpyruvate  (cytosol)
   Genes: psor:RSJ16_01675

13. UDP-N-acetylmuramate:NADP+ oxidoreductase, EC 1.1.1.158, 1.3.1.98
   UDP-MurNAc + NAD <-> NADH + H+ + UDP-N-acetylglucosamine enolpyruvate  (cytosol)
   Genes: psor:RSJ16_01675

14. Udp-N-Acetylglucosamine Hydro-Lyase (Inverting; Udp-2-Acetamido-2,6-Dideoxy-Beta-L-Arabino-Hexos-4-Ulose-Forming), EC 4.2.1.115
   UDP-N-acetylglucosamine -> UDP-2-acetamido-2,6-dideoxy-beta-L-arabino-4-hexulose + H2O  (cytosol)
   Genes: gah:GAH_01467 or ptt:VY86_07660 or pll:I858_011145

15. Udp-4-Amino-4,6-Dideoxy-N-Acetyl-Beta-L-Altrosamine:2-Oxoglutarate Aminotransferase, EC 2.6.1.92
   UDP-2-acetamido-4-amino-2,4,6-trideoxy-beta-L-altrose + 2-Oxoglutarate <-> L-Glutamate + UDP-2-acetamido-2,6-dideoxy-beta-L-arabino-4-hexulose  (cytosol)
   Genes: clt:CM240_1652

16. rxn07474, EC 2.6.1.87, 2.6.1.92
   UDP-L-Ara4O + L-Glutamate <-> UDP-L-Ara4N + 2-Oxoglutarate  (cytosol)
   Genes: ded:DHBDCA_p2675

17. UDP-N-acetyl-D-glucosamine 4-epimerase, EC 5.1.3.2, 5.1.3.7
   UDP-N-acetylglucosamine <-> UDP-N-acetyl-D-galactosamine  (cytosol)
   Genes: psor:RSJ16_14015

18. rxn04703, EC 1.1.1.-
   H2O + 2 NAD + UDP-N-acetyl-D-galactosamine <-> UDP-N-acetyl-D-galactosaminuronic acid + 2 NADH + 3 H+  (cytosol)
   Genes: psor:RSJ16_14020

19. N-Acetyl-D-glucosamine 6-phosphate 2-epimerase, EC 5.1.3.9
   N-Acetyl-D-glucosamine 6-phosphate <-> N-Acetylmannosamine 6-phosphate  (cytosol)
   Genes: psor:RSJ16_02330

20. Protein-N(pai)-phosphohistidine:sugar N(pai)-phosphotransferase, EC 2.7.1.69
   N-Acetylmuramate + Protein N-pros-phosphohistidine <-> 2-acetamido-3-O-[(1R)-1-carboxylatoethyl]-2-deoxy-6-O-phosphonato-beta-D-glucopyranose + Protein histidine  (cytosol)
   Genes: pdc:CDIF630_02920

21. CDP-4-dehydro-3,6-dideoxy-D-glucose:NAD+ 3-oxydoreductase, EC 1.17.1.1
   CDP-4-dehydro-3,6-dideoxy-D-glucose + H2O + NAD <-> CDP-4-dehydro-6-deoxy-D-glucose + NADH + H+  (cytosol)
   Genes: ype:YPO3116 or cld:CLSPO_c27880

22. CDP-4-dehydro-3,6-dideoxy-D-glucose:NADP+ 3-oxydoreductase, EC 1.17.1.1
   H2O + NADP + CDP-4-dehydro-3,6-dideoxy-D-glucose <-> NADPH + H+ + CDP-4-dehydro-6-deoxy-D-glucose  (cytosol)
   Genes: ype:YPO3116 or cld:CLSPO_c27880

23. CDPglucose 4,6-hydro-lyase, EC 4.2.1.45
   CDP-glucose -> CDP-4-dehydro-6-deoxy-D-glucose + H2O  (cytosol)
   Genes: pmx:PERMA_1995

24. N-Acetylneuraminate pyruvate-lyase (N-acetyl-D-mannosamine-forming), EC 4.1.3.3
   5-acetamido-3,5-dideoxy-D-glycero-beta-D-galacto-non-2-ulopyranosonate <-> N-Acetyl-D-mannosamine + Pyruvate  (cytosol)
   Genes: psor:RSJ16_02335

25. rxn02974, EC 1.-.-.-, 1.1.1.342
   NADPH + H+ + CDP-4-dehydro-3,6-dideoxy-D-glucose <-> CDPparatose + NADP  (cytosol)
   Genes: sgy:Sgly_2642

Subsystem: Amino sugar and nucleotide sugar metabolism